# Polyamine metabolism > polyamine degradation > copper-containing amine oxidase (CuAO)

Organism: Elaeis guineensis
Source: MapMan bin assignment (PLAZA 5.0)

Genes assigned to this bin (3):
- p5.00_sc00027_p0180
- p5.00_sc00027_p0179
- p5.00_sc00127_p0009

Identifier: 8.5.1
Parent bin: Polyamine metabolism > polyamine degradation
